VEGF binds to VEGFR leading to receptor dimerization

Organism: Canis familiaris
Source: Reactome R-CFA-195399

Inferred computationally, by protein orthology, from the curated human pathway; names of forms and residue numbers follow that pathway's proteins.

PMID: 16835467, 13678960, 16633338, 15585754

Parent pathway: VEGF ligand-receptor interactions

Steps (the source gives no order):

1. VEGF-C,D bind to VEGFR3 leading to receptor dimerization
Inputs: VEGFC,VEGFD dimers [extracellular region] + 2 FLT4 [plasma membrane]
Outputs: VEGFR3 dimer:VEGFC, VEGFD dimers [plasma membrane]
Where:
  VEGFC,VEGFD dimers = any of VEGFC dimer, VEGFD dimer
  VEGFC dimer = complex of 2 VEGFC
  VEGFD dimer = complex of 2 VEGFD
  VEGFR3 dimer:VEGFC, VEGFD dimers = complex of VEGFR3 dimer, VEGFC,VEGFD dimers
  VEGFR3 dimer = complex of 2 FLT4
PMID: 12881528, 9435229, 11532940, 8617204, 15585754, 8700872
Follows, from another pathway: Homodimerization of VEGF proteins (in VEGF ligand-receptor interactions)

2. VEGFA,B,PLGF bind to VEGFR1 leading to receptor dimerization
Inputs: 2 VEGFR1 (FLT1) [plasma membrane] + VEGFA,VEGFB,PGF dimers [extracellular region]
Outputs: VEGFR1 dimer:VEGFA, VEGFB, PGF dimers [plasma membrane]
Where:
  VEGFA,VEGFB,PGF dimers = any of PGF dimer, VEGFA dimer, VEGFB dimer
  PGF dimer = complex of 2 PGF
  VEGFA dimer = complex of 2 VEGFA(1-395)
  VEGFB dimer = complex of 2 VEGFB
  VEGFR1 dimer:VEGFA, VEGFB, PGF dimers = complex of VEGFR1 dimer, VEGFA,VEGFB,PGF dimers
  VEGFR1 dimer = complex of 2 VEGFR1 (FLT1)
PMID: 9207067, 8637916, 11387210, 9722576, 14764923, 12871269, 16336962, 2479986, 15585754
Follows, from another pathway: Homodimerization of VEGF proteins (in VEGF ligand-receptor interactions)

3. VEGF-A,C,D bind to VEGFR2 leading to receptor dimerization
Inputs: 2 VEGFR2 (KDR) [plasma membrane] + VEGFA,C,D dimers [extracellular region]
Outputs: VEGFR2:VEGFA,C,D [plasma membrane]
Where:
  VEGFA,C,D dimers = any of VEGFA dimer, VEGFC dimer, VEGFD dimer
  VEGFR2:VEGFA,C,D = complex of VEGFR2 dimer, VEGFA,C,D dimers
  VEGFR2 dimer = complex of 2 VEGFR2 (KDR)
PMID: 9207067, 12881528, 9435229, 11387210, 16835467, 7824266, 16336962, 8617204, 11004490, 15585754, 1417831
Follows, from another pathway: Homodimerization of VEGF proteins (in VEGF ligand-receptor interactions)
Leads on, in another pathway, to: VEGFR2 autophosphorylates (in VEGFA-VEGFR2 Pathway)

Participating genes (8): FLT1, FLT4, KDR, PGF, VEGFA, VEGFB, VEGFC, VEGFD